Terpenoid backbone biosynthesis - Leptospira interrogans serovar Copenhageni
KEGG pathway lic00900
Organism: Leptospira interrogans serovar Copenhageni (Prokaryotes > Bacteria > Spirochaetota > Leptospira)
The steps and any description are KEGG's general ones. This genome's genes are matched to them by orthology.
Class: Metabolism > Metabolism of terpenoids and polyketides

Terpenoids, also known as isoprenoids, are a large class of natural products consisting of isoprene (C5) units. There are two biosynthetic pathways, the mevalonate pathway and the non-mevalonate pathway or the MEP/DOXP pathway, for the terpenoid building blocks: isopentenyl diphosphate (IPP) and dimethylallyl diphosphate (DMAPP). The action of prenyltransferases then generates higher-order building blocks: geranyl diphosphate (GPP), farsenyl diphosphate (FPP), and geranylgeranyl diphosphate (GGPP), which are the precursors of monoterpenoids (C10), sesquiterpenoids (C15), and diterpenoids (C20), respectively. Condensation of these building blocks gives rise to the precursors of sterols (C30) and carotenoids (C40). The MEP/DOXP pathway is absent in higher animals and fungi, but in green plants the MEP/DOXP and mevalonate pathways co-exist in separate cellular compartments. The MEP/DOXP pathway, operating in the plastids, is responsible for the formation of essential oil monoterpenes and linalyl acetate, some sesquiterpenes, diterpenes, and carotenoids and phytol. The mevalonate pathway, operating in the cytosol, gives rise to triterpenes, sterols, and most sesquiterpenes.

C5 isoprenoid biosynthesis, non-mevalonate pathway (module M00096, partly present):
1. D-Glyceraldehyde 3-phosphate + Pyruvate <=> 1-Deoxy-D-xylulose 5-phosphate. Pyruvate + D-Glyceraldehyde 3-phosphate <=> 1-Deoxy-D-xylulose 5-phosphate + CO2 (R05636, EC 2.2.1.7). Catalysed by 1-deoxy-D-xylulose-5-phosphate synthase: dxs (LIC_10863).
2. 1-Deoxy-D-xylulose 5-phosphate => 2-C-Methyl-D-erythritol 4-phosphate. 2-C-Methyl-D-erythritol 4-phosphate + NADP+ <=> 1-Deoxy-D-xylulose 5-phosphate + NADPH + H+ (R05688, EC 1.1.1.267). Catalysed by 1-deoxy-D-xylulose-5-phosphate reductoisomerase: dxr (LIC_10856).
3. 2-C-Methyl-D-erythritol 4-phosphate => 4-(Cytidine 5'-diphospho)-2-C-methyl-D-erythritol. 2-C-Methyl-D-erythritol 4-phosphate + CTP <=> 4-(Cytidine 5'-diphospho)-2-C-methyl-D-erythritol + Diphosphate (R05633, EC 2.7.7.60). Catalysed by 2-C-methyl-D-erythritol 4-phosphate cytidylyltransferase: ispD (LIC_12617).
4. 4-(Cytidine 5'-diphospho)-2-C-methyl-D-erythritol => 2-Phospho-4-(cytidine 5'-diphospho)-2-C-methyl-D-erythritol. 4-(Cytidine 5'-diphospho)-2-C-methyl-D-erythritol + ATP <=> 2-Phospho-4-(cytidine 5'-diphospho)-2-C-methyl-D-erythritol + ADP (R05634, EC 2.7.1.148). Catalysed by 4-diphosphocytidyl-2-C-methyl-D-erythritol kinase: ispE (LIC_10426).
5. 2-Phospho-4-(cytidine 5'-diphospho)-2-C-methyl-D-erythritol => 2-C-Methyl-D-erythritol 2,4-cyclodiphosphate. 2-Phospho-4-(cytidine 5'-diphospho)-2-C-methyl-D-erythritol <=> 2-C-Methyl-D-erythritol 2,4-cyclodiphosphate + CMP (R05637, EC 4.6.1.12). Catalysed by 2-C-methyl-D-erythritol 2,4-cyclodiphosphate synthase: ispF (LIC_10610).
6. 2-C-Methyl-D-erythritol 2,4-cyclodiphosphate => 1-Hydroxy-2-methyl-2-butenyl 4-diphosphate. 2-C-Methyl-D-erythritol 2,4-cyclodiphosphate + 2 Reduced ferredoxin <=> 1-Hydroxy-2-methyl-2-butenyl 4-diphosphate + H2O + 2 Oxidized ferredoxin (R08689, EC 1.17.7.1). Catalysed by (E)-4-hydroxy-3-methylbut-2-enyl-diphosphate synthase: gcpE (LIC_10955). Alternatively: 1-Hydroxy-2-methyl-2-butenyl 4-diphosphate + H2O + Oxidized flavodoxin <=> 2-C-Methyl-D-erythritol 2,4-cyclodiphosphate + Reduced flavodoxin (R10859, EC 1.17.7.3). Catalysed by (E)-4-hydroxy-3-methylbut-2-enyl-diphosphate synthase: gcpE.
7. 1-Hydroxy-2-methyl-2-butenyl 4-diphosphate => Isopentenyl diphosphate. 1-Hydroxy-2-methyl-2-butenyl 4-diphosphate + 2 Reduced ferredoxin + 2 H+ <=> Isopentenyl diphosphate + 2 Oxidized ferredoxin + H2O (R05884, EC 1.17.7.4). Catalysed by 4-hydroxy-3-methylbut-2-en-1-yl diphosphate reductase: lytB (LIC_11529).
8. Isopentenyl diphosphate <=> Dimethylallyl diphosphate. Reaction R01123. No gene is listed for this step.

C10-C20 isoprenoid biosynthesis, bacteria (module M00364, partly present):
1. Dimethylallyl diphosphate + Isopentenyl diphosphate => Geranyl diphosphate. Dimethylallyl diphosphate + Isopentenyl diphosphate <=> Diphosphate + Geranyl diphosphate (R01658, EC 2.5.1.1). Catalysed by geranylgeranyl diphosphate synthase, type II: ispA (LIC_10283).
2. Geranyl diphosphate + Isopentenyl diphosphate => trans,trans-Farnesyl diphosphate. Geranyl diphosphate + Isopentenyl diphosphate <=> Diphosphate + trans,trans-Farnesyl diphosphate (R02003, EC 2.5.1.10). Catalysed by geranylgeranyl diphosphate synthase, type II: ispA.
3. trans,trans-Farnesyl diphosphate + Isopentenyl diphosphate => Geranylgeranyl diphosphate. trans,trans-Farnesyl diphosphate + Isopentenyl diphosphate <=> Diphosphate + Geranylgeranyl diphosphate (R02061, EC 2.5.1.29). Catalysed by geranylgeranyl diphosphate synthase, type II: ispA.

Further reactions:
- Acetyl-CoA <=> Acetoacetyl-CoA. 2 Acetyl-CoA <=> CoA + Acetoacetyl-CoA (R00238, EC 2.3.1.9). Catalysed by acetyl-CoA C-acetyltransferase: LIC_10974, LIC_13301.
- trans-Anhydromevalonate 5-phosphate => Isopentenyl phosphate. trans-Anhydromevalonate 5-phosphate <=> Isopentenyl phosphate + CO2 (R12895, EC 4.1.1.126). Catalysed by flavin prenyltransferase: ubiX (LIC_11609).
- 1-Hydroxy-2-methyl-2-butenyl 4-diphosphate => Dimethylallyl diphosphate. Dimethylallyl diphosphate + 2 Oxidized ferredoxin + H2O <=> 1-Hydroxy-2-methyl-2-butenyl 4-diphosphate + 2 Reduced ferredoxin + 2 H+ (R08210, EC 1.17.7.4). Catalysed by 4-hydroxy-3-methylbut-2-en-1-yl diphosphate reductase: lytB.
- trans,trans-Farnesyl diphosphate => di-trans,poly-cis-Undecaprenyl diphosphate. trans,trans-Farnesyl diphosphate + 8 Isopentenyl diphosphate <=> di-trans,poly-cis-Undecaprenyl diphosphate + 8 Diphosphate (R06447, EC 2.5.1.31). Catalysed by undecaprenyl diphosphate synthase: uppS (LIC_10854).
- trans,trans-Farnesyl diphosphate => all-trans-Octaprenyl diphosphate. trans,trans-Farnesyl diphosphate + 5 Isopentenyl diphosphate <=> all-trans-Octaprenyl diphosphate + 5 Diphosphate (R09248, EC 2.5.1.90). Catalysed by octaprenyl-diphosphate synthase: ispB (LIC_10916).

Compounds on the reference map, across all species:
Pyruvate; Acetyl-CoA; D-Glyceraldehyde 3-phosphate; Isopentenyl diphosphate; Dimethylallyl diphosphate; Acetoacetyl-CoA; Geranyl diphosphate; Geranylgeranyl diphosphate; (S)-3-Hydroxy-3-methylglutaryl-CoA; (R)-Mevalonate; trans,trans-Farnesyl diphosphate; (R)-5-Phosphomevalonate; (2E,6E)-Farnesol; (R)-5-Diphosphomevalonate; all-trans-Hexaprenyl diphosphate; cis-1,4-Polyisoprene; 2-trans,6-trans-Farnesal; all-trans-Nonaprenyl diphosphate; all-trans-Octaprenyl diphosphate; all-trans-Heptaprenyl diphosphate; all-trans-Pentaprenyl diphosphate; Protein C-terminal S-farnesyl-L-cysteine; di-trans,poly-cis-Undecaprenyl diphosphate; Protein C-terminal S-farnesyl-L-cysteine methyl ester; Phytyl diphosphate; ditrans,polycis-Polyprenyl diphosphate; Polyprenol; 2-C-Methyl-D-erythritol 4-phosphate; 4-(Cytidine 5'-diphospho)-2-C-methyl-D-erythritol; 2-Phospho-4-(cytidine 5'-diphospho)-2-C-methyl-D-erythritol; 1-Deoxy-D-xylulose 5-phosphate; 2-C-Methyl-D-erythritol 2,4-cyclodiphosphate; 1-Hydroxy-2-methyl-2-butenyl 4-diphosphate; Isoprene; 2-cis,6-trans-Farnesyl diphosphate; all-trans-Decaprenyl diphosphate; trans,octacis-Decaprenyl diphosphate; Farnesylcysteine; 2-cis,6-cis-Farnesyl diphosphate; tritrans,heptacis-Undecaprenyl diphosphate; trans,polycis-Polyprenyl diphosphate; S-Farnesyl protein; trans,trans-Farnesyl phosphate; Isopentenyl phosphate; (R)-Mevalonate 3-phosphate; (R)-Mevalonate 3,5-bisphosphate; trans-Anhydromevalonate 5-phosphate

Related pathways:
- Glycolysis / Gluconeogenesis; Ubiquinone and other terpenoid-quinone biosynthesis; Cysteine and methionine metabolism
